# Veronica longifolia (part 1 of 3)

Carbohydrate-active enzymes of this genome, by CAZy family (locus or protein name [GenBank protein]).
Taxonomy ID: 165317
Lineage: cellular organisms; Eukaryota; Viridiplantae; Streptophyta; Streptophytina; Embryophyta; Tracheophyta; Euphyllophyta; Spermatophyta; Magnoliopsida; Mesangiospermae; eudicotyledons; Gunneridae; Pentapetalae; asterids; lamiids; Lamiales; Plantaginaceae; Veroniceae; Veronica; Veronica subgen. Pseudolysimachium
Glycoside Hydrolases (GH) in 508 proteins; GlycosylTransferases (GT) in 661 proteins; Polysaccharide Lyases (PL) in 48 proteins; Carbohydrate Esterases (CE) in 94 proteins; Auxiliary Activitys (AA) in 76 proteins; Carbohydrate-Binding Modules (CBM) in 168 proteins

GH1 (28): DAVELO1EN1_LOCUS22880 [CAN4763767.1]; DAVELO1EN1_LOCUS14560 [CAN4754723.1]; DAVELO1EN1_LOCUS5849 [CAN4746012.1]; DAVELO1EN1_LOCUS28150 [CAN4769309.1]; DAVELO1EN1_LOCUS18823 [CAN4759172.1]; DAVELO1EN1_LOCUS10193 [CAN4750356.1]; DAVELO1EN1_LOCUS3450 [CAN4743613.1]; DAVELO1EN1_LOCUS11613 [CAN4751776.1]; DAVELO1EN1_LOCUS23669 [CAN4764714.1]; DAVELO1EN1_LOCUS2366 [CAN4742529.1]; DAVELO1EN1_LOCUS6134 [CAN4746297.1]; DAVELO1EN1_LOCUS22933 [CAN4763820.1]; DAVELO1EN1_LOCUS22938 [CAN4763825.1]; DAVELO1EN1_LOCUS9746 (fragment) [CAN4749909.1]; DAVELO1EN1_LOCUS15579 [CAN4755742.1]; DAVELO1EN1_LOCUS2838 [CAN4743001.1]; DAVELO1EN1_LOCUS21091 [CAN4761670.1]; DAVELO1EN1_LOCUS6531 [CAN4746694.1]; DAVELO1EN1_LOCUS3234 [CAN4743397.1]; DAVELO1EN1_LOCUS15667 (fragment) [CAN4755830.1]; DAVELO1EN1_LOCUS27857 [CAN4769016.1]; DAVELO1EN1_LOCUS15910 (fragment) [CAN4756073.1]; DAVELO1EN1_LOCUS27283 (fragment) [CAN4768442.1]; DAVELO1EN1_LOCUS22328 [CAN4763215.1]; DAVELO1EN1_LOCUS19441 (fragment) [CAN4759790.1]; DAVELO1EN1_LOCUS2720 [CAN4742883.1]; DAVELO1EN1_LOCUS15076 [CAN4755239.1]; DAVELO1EN1_LOCUS26730 [CAN4767889.1]
GH1+GH1 (5): DAVELO1EN1_LOCUS27033 [CAN4768192.1]; DAVELO1EN1_LOCUS5916 (fragment) [CAN4746079.1]; DAVELO1EN1_LOCUS17769 (fragment) [CAN4757955.1]; DAVELO1EN1_LOCUS26203 (fragment) [CAN4767362.1]; DAVELO1EN1_LOCUS22736 (fragment) [CAN4763623.1]
GH2 (3): DAVELO1EN1_LOCUS19417 [CAN4759766.1]; DAVELO1EN1_LOCUS26177 [CAN4767336.1]; DAVELO1EN1_LOCUS20656 [CAN4761204.1]
GH3 (27): DAVELO1EN1_LOCUS23398 [CAN4764443.1]; DAVELO1EN1_LOCUS4098 (fragment) [CAN4744261.1]; DAVELO1EN1_LOCUS20773 [CAN4761352.1]; DAVELO1EN1_LOCUS23343 [CAN4764339.1]; DAVELO1EN1_LOCUS28873 [CAN4770032.1]; DAVELO1EN1_LOCUS6066 (fragment) [CAN4746229.1]; DAVELO1EN1_LOCUS28243 [CAN4769402.1]; DAVELO1EN1_LOCUS30016 (fragment) [CAN4771175.1]; DAVELO1EN1_LOCUS21909 [CAN4762648.1]; DAVELO1EN1_LOCUS20184 (fragment) [CAN4760692.1]; DAVELO1EN1_LOCUS30018 [CAN4771177.1]; DAVELO1EN1_LOCUS470 (fragment) [CAN4740633.1]; DAVELO1EN1_LOCUS27206 [CAN4768365.1]; DAVELO1EN1_LOCUS3732 [CAN4743895.1]; DAVELO1EN1_LOCUS28337 [CAN4769496.1]; DAVELO1EN1_LOCUS19433 [CAN4759782.1]; DAVELO1EN1_LOCUS15384 [CAN4755547.1]; DAVELO1EN1_LOCUS20056 [CAN4760564.1]; DAVELO1EN1_LOCUS18591 (fragment) [CAN4758881.1]; DAVELO1EN1_LOCUS28784 [CAN4769943.1]; DAVELO1EN1_LOCUS14884 [CAN4755047.1]; DAVELO1EN1_LOCUS28872 [CAN4770031.1]; DAVELO1EN1_LOCUS5388 [CAN4745551.1]; DAVELO1EN1_LOCUS26299 [CAN4767458.1]; DAVELO1EN1_LOCUS21332 [CAN4762014.1]; DAVELO1EN1_LOCUS6145 [CAN4746308.1]; DAVELO1EN1_LOCUS19544 [CAN4759893.1]
GH3+GH3+GH3 (1): DAVELO1EN1_LOCUS6065 [CAN4746228.1]
GH5 (17): DAVELO1EN1_LOCUS9874 (fragment) [CAN4750037.1]; DAVELO1EN1_LOCUS17500 [CAN4757684.1]; DAVELO1EN1_LOCUS3235 [CAN4743398.1]; DAVELO1EN1_LOCUS17141 [CAN4757321.1]; DAVELO1EN1_LOCUS1055 [CAN4741218.1]; DAVELO1EN1_LOCUS14973 [CAN4755136.1]; DAVELO1EN1_LOCUS5834 [CAN4745997.1]; DAVELO1EN1_LOCUS2632 [CAN4742795.1]; DAVELO1EN1_LOCUS359 (fragment) [CAN4740522.1]; DAVELO1EN1_LOCUS15237 [CAN4755400.1]; DAVELO1EN1_LOCUS18468 [CAN4758757.1]; DAVELO1EN1_LOCUS26931 [CAN4768090.1]; DAVELO1EN1_LOCUS20769 [CAN4761348.1]; DAVELO1EN1_LOCUS25351 (fragment) [CAN4766510.1]; DAVELO1EN1_LOCUS3078 [CAN4743241.1]; DAVELO1EN1_LOCUS10982 (fragment) [CAN4751145.1]; DAVELO1EN1_LOCUS6916 [CAN4747079.1]
GH5+GH5 (2): DAVELO1EN1_LOCUS24318 [CAN4765414.1]; DAVELO1EN1_LOCUS4642 [CAN4744805.1]
GH9 (24): DAVELO1EN1_LOCUS21577 [CAN4762259.1]; DAVELO1EN1_LOCUS1852 [CAN4742015.1]; DAVELO1EN1_LOCUS10606 [CAN4750769.1]; DAVELO1EN1_LOCUS16409 [CAN4756577.1]; DAVELO1EN1_LOCUS26975 [CAN4768134.1]; DAVELO1EN1_LOCUS16639 (fragment) [CAN4756811.1]; DAVELO1EN1_LOCUS17984 [CAN4758172.1]; DAVELO1EN1_LOCUS4638 [CAN4744801.1]; DAVELO1EN1_LOCUS10878 [CAN4751041.1]; DAVELO1EN1_LOCUS8734 [CAN4748897.1]; DAVELO1EN1_LOCUS19331 [CAN4759680.1]; DAVELO1EN1_LOCUS12386 [CAN4752549.1]; DAVELO1EN1_LOCUS20972 [CAN4761551.1]; DAVELO1EN1_LOCUS24187 [CAN4765283.1]; DAVELO1EN1_LOCUS28173 [CAN4769332.1]; DAVELO1EN1_LOCUS29798 [CAN4770957.1]; DAVELO1EN1_LOCUS9230 [CAN4749393.1]; DAVELO1EN1_LOCUS23489 [CAN4764534.1]; DAVELO1EN1_LOCUS24319 [CAN4765415.1]; DAVELO1EN1_LOCUS9100 [CAN4749263.1]; DAVELO1EN1_LOCUS993 [CAN4741156.1]; DAVELO1EN1_LOCUS13475 [CAN4753638.1]; DAVELO1EN1_LOCUS9378 [CAN4749541.1]; DAVELO1EN1_LOCUS13520 [CAN4753683.1]
GH9+CBM49 (7): DAVELO1EN1_LOCUS6296 [CAN4746459.1]; DAVELO1EN1_LOCUS4219 [CAN4744382.1]; DAVELO1EN1_LOCUS17874 [CAN4758061.1]; DAVELO1EN1_LOCUS9722 [CAN4749885.1]; DAVELO1EN1_LOCUS376 [CAN4740539.1]; DAVELO1EN1_LOCUS24682 [CAN4765841.1]; DAVELO1EN1_LOCUS27447 [CAN4768606.1]
GH10 (3): DAVELO1EN1_LOCUS9151 [CAN4749314.1]; DAVELO1EN1_LOCUS13820 [CAN4753983.1]; DAVELO1EN1_LOCUS26282 [CAN4767441.1]
GH13 (6): DAVELO1EN1_LOCUS1350 (fragment) [CAN4741513.1]; DAVELO1EN1_LOCUS29034 (fragment) [CAN4770193.1]; DAVELO1EN1_LOCUS24141 [CAN4765237.1]; DAVELO1EN1_LOCUS16859 [CAN4757033.1]; DAVELO1EN1_LOCUS940 [CAN4741103.1]; DAVELO1EN1_LOCUS7114 (fragment) [CAN4747277.1]
GH14 (10): DAVELO1EN1_LOCUS871 [CAN4741034.1]; DAVELO1EN1_LOCUS12426 [CAN4752589.1]; DAVELO1EN1_LOCUS28609 (fragment) [CAN4769768.1]; DAVELO1EN1_LOCUS28610 (fragment) [CAN4769769.1]; DAVELO1EN1_LOCUS29479 [CAN4770638.1]; DAVELO1EN1_LOCUS19928 [CAN4760436.1]; DAVELO1EN1_LOCUS11229 [CAN4751392.1]; DAVELO1EN1_LOCUS26954 [CAN4768113.1]; DAVELO1EN1_LOCUS18094 [CAN4758284.1]; DAVELO1EN1_LOCUS11890 [CAN4752053.1]
GH16 (42): DAVELO1EN1_LOCUS5712 [CAN4745875.1]; DAVELO1EN1_LOCUS27809 [CAN4768968.1]; DAVELO1EN1_LOCUS9679 [CAN4749842.1]; DAVELO1EN1_LOCUS18128 [CAN4758319.1]; DAVELO1EN1_LOCUS3870 [CAN4744033.1]; DAVELO1EN1_LOCUS20243 [CAN4760751.1]; DAVELO1EN1_LOCUS24439 [CAN4765535.1]; DAVELO1EN1_LOCUS23913 [CAN4764959.1]; DAVELO1EN1_LOCUS660 [CAN4740823.1]; DAVELO1EN1_LOCUS26905 [CAN4768064.1]; DAVELO1EN1_LOCUS7466 [CAN4747629.1]; DAVELO1EN1_LOCUS26207 [CAN4767366.1]; DAVELO1EN1_LOCUS18454 [CAN4758743.1]; DAVELO1EN1_LOCUS5966 [CAN4746129.1]; DAVELO1EN1_LOCUS17954 [CAN4758142.1]; DAVELO1EN1_LOCUS26813 [CAN4767972.1]; DAVELO1EN1_LOCUS1684 [CAN4741847.1]; DAVELO1EN1_LOCUS18132 [CAN4758323.1]; DAVELO1EN1_LOCUS3825 [CAN4743988.1]; DAVELO1EN1_LOCUS19015 [CAN4759364.1]; DAVELO1EN1_LOCUS1949 [CAN4742112.1]; DAVELO1EN1_LOCUS16460 [CAN4756630.1]; DAVELO1EN1_LOCUS2940 [CAN4743103.1]; DAVELO1EN1_LOCUS25030 [CAN4766189.1]; DAVELO1EN1_LOCUS15763 (fragment) [CAN4755926.1]; DAVELO1EN1_LOCUS23810 [CAN4764856.1]; DAVELO1EN1_LOCUS5467 [CAN4745630.1]; DAVELO1EN1_LOCUS6742 [CAN4746905.1]; DAVELO1EN1_LOCUS27092 [CAN4768251.1]; DAVELO1EN1_LOCUS23220 [CAN4764107.1]; DAVELO1EN1_LOCUS21653 [CAN4762392.1]; DAVELO1EN1_LOCUS8970 [CAN4749133.1]; DAVELO1EN1_LOCUS6743 [CAN4746906.1]; DAVELO1EN1_LOCUS13280 [CAN4753443.1]; DAVELO1EN1_LOCUS25503 [CAN4766662.1]; DAVELO1EN1_LOCUS25364 [CAN4766523.1]; DAVELO1EN1_LOCUS16597 [CAN4756769.1]; DAVELO1EN1_LOCUS11801 [CAN4751964.1]; DAVELO1EN1_LOCUS13571 [CAN4753734.1]; DAVELO1EN1_LOCUS15632 [CAN4755795.1]; DAVELO1EN1_LOCUS18289 [CAN4758483.1]; DAVELO1EN1_LOCUS19443 [CAN4759792.1]
GH16+GH16 (1): DAVELO1EN1_LOCUS2576 (fragment) [CAN4742739.1]
GH17 (27): DAVELO1EN1_LOCUS26499 [CAN4767658.1]; DAVELO1EN1_LOCUS29702 [CAN4770861.1]; DAVELO1EN1_LOCUS2543 [CAN4742706.1]; DAVELO1EN1_LOCUS22621 [CAN4763508.1]; DAVELO1EN1_LOCUS4900 [CAN4745063.1]; DAVELO1EN1_LOCUS5427 [CAN4745590.1]; DAVELO1EN1_LOCUS20145 [CAN4760653.1]; DAVELO1EN1_LOCUS18227 [CAN4758420.1]; DAVELO1EN1_LOCUS13745 [CAN4753908.1]; DAVELO1EN1_LOCUS5635 [CAN4745798.1]; DAVELO1EN1_LOCUS29699 [CAN4770858.1]; DAVELO1EN1_LOCUS16133 [CAN4756296.1]; DAVELO1EN1_LOCUS21033 [CAN4761612.1]; DAVELO1EN1_LOCUS28627 (fragment) [CAN4769786.1]; DAVELO1EN1_LOCUS12959 [CAN4753122.1]; DAVELO1EN1_LOCUS2339 [CAN4742502.1]; DAVELO1EN1_LOCUS1342 [CAN4741505.1]; DAVELO1EN1_LOCUS522 (fragment) [CAN4740685.1]; DAVELO1EN1_LOCUS12305 [CAN4752468.1]; DAVELO1EN1_LOCUS11422 [CAN4751585.1]; DAVELO1EN1_LOCUS12124 (fragment) [CAN4752287.1]; DAVELO1EN1_LOCUS12122 (fragment) [CAN4752285.1]; DAVELO1EN1_LOCUS18370 [CAN4758565.1]; DAVELO1EN1_LOCUS298 [CAN4740461.1]; DAVELO1EN1_LOCUS12119 (fragment) [CAN4752282.1]; DAVELO1EN1_LOCUS10813 [CAN4750976.1]; DAVELO1EN1_LOCUS18686 [CAN4758976.1]
GH17+CBM43 (38): DAVELO1EN1_LOCUS4064 [CAN4744227.1]; DAVELO1EN1_LOCUS15348 [CAN4755511.1]; DAVELO1EN1_LOCUS16611 [CAN4756783.1]; DAVELO1EN1_LOCUS16641 [CAN4756813.1]; DAVELO1EN1_LOCUS21675 (fragment) [CAN4762414.1]; DAVELO1EN1_LOCUS15528 [CAN4755691.1]; DAVELO1EN1_LOCUS28655 [CAN4769814.1]; DAVELO1EN1_LOCUS9028 [CAN4749191.1]; DAVELO1EN1_LOCUS17451 [CAN4757635.1]; DAVELO1EN1_LOCUS18242 [CAN4758435.1]; DAVELO1EN1_LOCUS1831 [CAN4741994.1]; DAVELO1EN1_LOCUS15881 [CAN4756044.1]; DAVELO1EN1_LOCUS18768 [CAN4759069.1]; DAVELO1EN1_LOCUS17753 [CAN4757939.1]; DAVELO1EN1_LOCUS3114 [CAN4743277.1]; DAVELO1EN1_LOCUS15518 [CAN4755681.1]; DAVELO1EN1_LOCUS27634 [CAN4768793.1]; DAVELO1EN1_LOCUS11206 [CAN4751369.1]; DAVELO1EN1_LOCUS19490 [CAN4759839.1]; DAVELO1EN1_LOCUS2465 [CAN4742628.1]; DAVELO1EN1_LOCUS21335 [CAN4762017.1]; DAVELO1EN1_LOCUS7171 [CAN4747334.1]; DAVELO1EN1_LOCUS10452 [CAN4750615.1]; DAVELO1EN1_LOCUS17975 [CAN4758163.1]; DAVELO1EN1_LOCUS14852 [CAN4755015.1]; DAVELO1EN1_LOCUS10760 [CAN4750923.1]; DAVELO1EN1_LOCUS20424 [CAN4760932.1]; DAVELO1EN1_LOCUS28381 [CAN4769540.1]; DAVELO1EN1_LOCUS21999 [CAN4762738.1]; DAVELO1EN1_LOCUS2517 [CAN4742680.1]; DAVELO1EN1_LOCUS4938 [CAN4745101.1]; DAVELO1EN1_LOCUS7571 [CAN4747734.1]; DAVELO1EN1_LOCUS19616 [CAN4760001.1]; DAVELO1EN1_LOCUS21594 [CAN4762276.1]; DAVELO1EN1_LOCUS15664 [CAN4755827.1]; DAVELO1EN1_LOCUS26372 [CAN4767531.1]; DAVELO1EN1_LOCUS12245 (fragment) [CAN4752408.1]; DAVELO1EN1_LOCUS11164 [CAN4751327.1]
GH17+CBM43+GH10 (1): DAVELO1EN1_LOCUS28304 (fragment) [CAN4769463.1]
GH17+GH17 (1): DAVELO1EN1_LOCUS11284 [CAN4751447.1]
GH18 (12): DAVELO1EN1_LOCUS23233 [CAN4764120.1]; DAVELO1EN1_LOCUS24073 [CAN4765169.1]; DAVELO1EN1_LOCUS29338 [CAN4770497.1]; DAVELO1EN1_LOCUS5496 [CAN4745659.1]; DAVELO1EN1_LOCUS1024 [CAN4741187.1]; DAVELO1EN1_LOCUS24074 [CAN4765170.1]; DAVELO1EN1_LOCUS28211 [CAN4769370.1]; DAVELO1EN1_LOCUS27483 [CAN4768642.1]; DAVELO1EN1_LOCUS17234 [CAN4757416.1]; DAVELO1EN1_LOCUS16995 (fragment) [CAN4757173.1]; DAVELO1EN1_LOCUS11736 [CAN4751899.1]; DAVELO1EN1_LOCUS22727 [CAN4763614.1]
GH19 (3): DAVELO1EN1_LOCUS14167 [CAN4754330.1]; DAVELO1EN1_LOCUS9822 [CAN4749985.1]; DAVELO1EN1_LOCUS5621 [CAN4745784.1]
GH20 (3): DAVELO1EN1_LOCUS9054 [CAN4749217.1]; DAVELO1EN1_LOCUS27078 [CAN4768237.1]; DAVELO1EN1_LOCUS28391 [CAN4769550.1]
GH27 (6): DAVELO1EN1_LOCUS13997 [CAN4754160.1]; DAVELO1EN1_LOCUS13378 [CAN4753541.1]; DAVELO1EN1_LOCUS14084 [CAN4754247.1]; DAVELO1EN1_LOCUS6362 [CAN4746525.1]; DAVELO1EN1_LOCUS4022 [CAN4744185.1]; DAVELO1EN1_LOCUS9256 [CAN4749419.1]
GH28 (66): DAVELO1EN1_LOCUS8728 [CAN4748891.1]; DAVELO1EN1_LOCUS16390 [CAN4756558.1]; DAVELO1EN1_LOCUS6041 [CAN4746204.1]; DAVELO1EN1_LOCUS13599 [CAN4753762.1]; DAVELO1EN1_LOCUS3749 [CAN4743912.1]; DAVELO1EN1_LOCUS7136 [CAN4747299.1]; DAVELO1EN1_LOCUS17733 [CAN4757918.1]; DAVELO1EN1_LOCUS3566 [CAN4743729.1]; DAVELO1EN1_LOCUS27200 [CAN4768359.1]; DAVELO1EN1_LOCUS6058 [CAN4746221.1]; DAVELO1EN1_LOCUS13352 [CAN4753515.1]; DAVELO1EN1_LOCUS15769 [CAN4755932.1]; DAVELO1EN1_LOCUS6660 [CAN4746823.1]; DAVELO1EN1_LOCUS19866 (fragment) [CAN4760285.1]; DAVELO1EN1_LOCUS12682 [CAN4752845.1]; DAVELO1EN1_LOCUS1995 (fragment) [CAN4742158.1]; DAVELO1EN1_LOCUS25731 [CAN4766890.1]; DAVELO1EN1_LOCUS372 [CAN4740535.1]; DAVELO1EN1_LOCUS23488 [CAN4764533.1]; DAVELO1EN1_LOCUS30174 [CAN4771333.1]; DAVELO1EN1_LOCUS11892 [CAN4752055.1]; DAVELO1EN1_LOCUS18233 [CAN4758426.1]; DAVELO1EN1_LOCUS8324 (fragment) [CAN4748487.1]; DAVELO1EN1_LOCUS29940 [CAN4771099.1]; DAVELO1EN1_LOCUS27582 [CAN4768741.1]; DAVELO1EN1_LOCUS19460 [CAN4759809.1]; DAVELO1EN1_LOCUS10807 [CAN4750970.1]; DAVELO1EN1_LOCUS5615 [CAN4745778.1]; DAVELO1EN1_LOCUS14437 [CAN4754600.1]; DAVELO1EN1_LOCUS24617 (fragment) [CAN4765738.1]; DAVELO1EN1_LOCUS11192 (fragment) [CAN4751355.1]; DAVELO1EN1_LOCUS27176 [CAN4768335.1]; DAVELO1EN1_LOCUS12955 [CAN4753118.1]; DAVELO1EN1_LOCUS21122 [CAN4761701.1]; DAVELO1EN1_LOCUS13359 [CAN4753522.1]; DAVELO1EN1_LOCUS9890 [CAN4750053.1]; DAVELO1EN1_LOCUS27275 [CAN4768434.1]; DAVELO1EN1_LOCUS25094 [CAN4766253.1]; DAVELO1EN1_LOCUS27055 [CAN4768214.1]; DAVELO1EN1_LOCUS22919 [CAN4763806.1]; DAVELO1EN1_LOCUS6760 [CAN4746923.1]; DAVELO1EN1_LOCUS28524 [CAN4769683.1]; DAVELO1EN1_LOCUS705 [CAN4740868.1]; DAVELO1EN1_LOCUS9930 [CAN4750093.1]; DAVELO1EN1_LOCUS20850 [CAN4761429.1]; DAVELO1EN1_LOCUS22925 [CAN4763812.1]; DAVELO1EN1_LOCUS23324 [CAN4764301.1]; DAVELO1EN1_LOCUS1074 [CAN4741237.1]; DAVELO1EN1_LOCUS27326 [CAN4768485.1]; DAVELO1EN1_LOCUS5110 [CAN4745273.1]; DAVELO1EN1_LOCUS23830 [CAN4764876.1]; DAVELO1EN1_LOCUS17878 [CAN4758065.1]; DAVELO1EN1_LOCUS27964 [CAN4769123.1]; DAVELO1EN1_LOCUS7702 [CAN4747865.1]; DAVELO1EN1_LOCUS16527 [CAN4756698.1]; DAVELO1EN1_LOCUS27459 (fragment) [CAN4768618.1]; DAVELO1EN1_LOCUS6175 [CAN4746338.1]; DAVELO1EN1_LOCUS2572 [CAN4742735.1]; DAVELO1EN1_LOCUS24572 [CAN4765668.1]; DAVELO1EN1_LOCUS10071 (fragment) [CAN4750234.1]; DAVELO1EN1_LOCUS18624 [CAN4758914.1]; DAVELO1EN1_LOCUS11419 [CAN4751582.1]; DAVELO1EN1_LOCUS8359 [CAN4748522.1]; DAVELO1EN1_LOCUS6050 [CAN4746213.1]; DAVELO1EN1_LOCUS27333 [CAN4768492.1]; DAVELO1EN1_LOCUS15548 [CAN4755711.1]
GH28+GH28 (1): DAVELO1EN1_LOCUS20598 [CAN4761136.1]
GH29 (1): DAVELO1EN1_LOCUS26607 [CAN4767766.1]
GH29+CBM32 (1): DAVELO1EN1_LOCUS23813 [CAN4764859.1]
GH31 (6): DAVELO1EN1_LOCUS22185 [CAN4762955.1]; DAVELO1EN1_LOCUS7962 [CAN4748125.1]; DAVELO1EN1_LOCUS1369 [CAN4741532.1]; DAVELO1EN1_LOCUS25236 [CAN4766395.1]; DAVELO1EN1_LOCUS26008 [CAN4767167.1]; DAVELO1EN1_LOCUS17841 [CAN4758028.1]
GH32 (8): DAVELO1EN1_LOCUS21684 (fragment) [CAN4762423.1]; DAVELO1EN1_LOCUS16628 [CAN4756800.1]; DAVELO1EN1_LOCUS8296 [CAN4748459.1]; DAVELO1EN1_LOCUS1747 [CAN4741910.1]; DAVELO1EN1_LOCUS28501 (fragment) [CAN4769660.1]; DAVELO1EN1_LOCUS7358 [CAN4747521.1]; DAVELO1EN1_LOCUS22485 [CAN4763372.1]; DAVELO1EN1_LOCUS16518 [CAN4756689.1]
GH33 (1): DAVELO1EN1_LOCUS1448 [CAN4741611.1]
GH35 (30): DAVELO1EN1_LOCUS25770 (fragment) [CAN4766929.1]; DAVELO1EN1_LOCUS22643 [CAN4763530.1]; DAVELO1EN1_LOCUS19476 [CAN4759825.1]; DAVELO1EN1_LOCUS4765 (fragment) [CAN4744928.1]; DAVELO1EN1_LOCUS26226 [CAN4767385.1]; DAVELO1EN1_LOCUS24219 [CAN4765315.1]; DAVELO1EN1_LOCUS26249 [CAN4767408.1]; DAVELO1EN1_LOCUS16334 [CAN4756500.1]; DAVELO1EN1_LOCUS7132 [CAN4747295.1]; DAVELO1EN1_LOCUS4592 [CAN4744755.1]; DAVELO1EN1_LOCUS14921 [CAN4755084.1]; DAVELO1EN1_LOCUS13772 [CAN4753935.1]; DAVELO1EN1_LOCUS14682 [CAN4754845.1]; DAVELO1EN1_LOCUS13167 [CAN4753330.1]; DAVELO1EN1_LOCUS24218 [CAN4765314.1]; DAVELO1EN1_LOCUS1803 [CAN4741966.1]; DAVELO1EN1_LOCUS17179 [CAN4757360.1]; DAVELO1EN1_LOCUS26134 (fragment) [CAN4767293.1]; DAVELO1EN1_LOCUS11618 [CAN4751781.1]; DAVELO1EN1_LOCUS9368 [CAN4749531.1]; DAVELO1EN1_LOCUS2043 [CAN4742206.1]; DAVELO1EN1_LOCUS28025 [CAN4769184.1]; DAVELO1EN1_LOCUS16583 [CAN4756754.1]; DAVELO1EN1_LOCUS11100 [CAN4751263.1]; DAVELO1EN1_LOCUS17159 [CAN4757339.1]; DAVELO1EN1_LOCUS21162 (fragment) [CAN4761741.1]; DAVELO1EN1_LOCUS11466 [CAN4751629.1]; DAVELO1EN1_LOCUS13017 [CAN4753180.1]; DAVELO1EN1_LOCUS28389 (fragment) [CAN4769548.1]; DAVELO1EN1_LOCUS17696 [CAN4757881.1]
GH35+GT95 (2): DAVELO1EN1_LOCUS10338 (fragment) [CAN4750501.1]; DAVELO1EN1_LOCUS7455 (fragment) [CAN4747618.1]
GH36 (10): DAVELO1EN1_LOCUS29623 [CAN4770782.1]; DAVELO1EN1_LOCUS21422 [CAN4762104.1]; DAVELO1EN1_LOCUS15630 [CAN4755793.1]; DAVELO1EN1_LOCUS6736 [CAN4746899.1]; DAVELO1EN1_LOCUS1507 [CAN4741670.1]; DAVELO1EN1_LOCUS18978 [CAN4759327.1]; DAVELO1EN1_LOCUS2935 [CAN4743098.1]; DAVELO1EN1_LOCUS4087 [CAN4744250.1]; DAVELO1EN1_LOCUS21146 [CAN4761725.1]; DAVELO1EN1_LOCUS5610 [CAN4745773.1]
GH37 (3): DAVELO1EN1_LOCUS18139 [CAN4758330.1]; DAVELO1EN1_LOCUS12392 [CAN4752555.1]; DAVELO1EN1_LOCUS824 [CAN4740987.1]
GH38 (5): DAVELO1EN1_LOCUS15021 [CAN4755184.1]; DAVELO1EN1_LOCUS10427 [CAN4750590.1]; DAVELO1EN1_LOCUS14065 [CAN4754228.1]; DAVELO1EN1_LOCUS27574 [CAN4768733.1]; DAVELO1EN1_LOCUS19263 [CAN4759612.1]
GH43 (3): DAVELO1EN1_LOCUS15644 [CAN4755807.1]; DAVELO1EN1_LOCUS13721 [CAN4753884.1]; DAVELO1EN1_LOCUS2952 [CAN4743115.1]
GH47 (7): DAVELO1EN1_LOCUS14404 (fragment) [CAN4754567.1]; DAVELO1EN1_LOCUS4209 [CAN4744372.1]; DAVELO1EN1_LOCUS19184 [CAN4759533.1]; DAVELO1EN1_LOCUS21500 [CAN4762182.1]; DAVELO1EN1_LOCUS3331 [CAN4743494.1]; DAVELO1EN1_LOCUS24662 [CAN4765821.1]; DAVELO1EN1_LOCUS25976 [CAN4767135.1]
GH51 (3): DAVELO1EN1_LOCUS1393 [CAN4741556.1]; DAVELO1EN1_LOCUS11841 [CAN4752004.1]; DAVELO1EN1_LOCUS18337 [CAN4758532.1]
GH63 (1): DAVELO1EN1_LOCUS13402 [CAN4753565.1]
GH77 (1): DAVELO1EN1_LOCUS1018 [CAN4741181.1]
GH79 (7): DAVELO1EN1_LOCUS11707 [CAN4751870.1]; DAVELO1EN1_LOCUS21570 [CAN4762252.1]; DAVELO1EN1_LOCUS18020 [CAN4758208.1]; DAVELO1EN1_LOCUS3137 [CAN4743300.1]; DAVELO1EN1_LOCUS22054 [CAN4762793.1]; DAVELO1EN1_LOCUS16961 [CAN4757139.1]; DAVELO1EN1_LOCUS1497 (fragment) [CAN4741660.1]
GH81 (2): DAVELO1EN1_LOCUS2996 [CAN4743159.1]; DAVELO1EN1_LOCUS21770 [CAN4762509.1]
GH85 (2): DAVELO1EN1_LOCUS9236 [CAN4749399.1]; DAVELO1EN1_LOCUS9237 [CAN4749400.1]
GH89 (2): DAVELO1EN1_LOCUS3332 [CAN4743495.1]; DAVELO1EN1_LOCUS27051 [CAN4768210.1]
GH95 (1): DAVELO1EN1_LOCUS9138 [CAN4749301.1]
GH100 (14): DAVELO1EN1_LOCUS19354 [CAN4759703.1]; DAVELO1EN1_LOCUS17854 [CAN4758041.1]; DAVELO1EN1_LOCUS4692 [CAN4744855.1]; DAVELO1EN1_LOCUS20390 [CAN4760898.1]; DAVELO1EN1_LOCUS23194 [CAN4764081.1]; DAVELO1EN1_LOCUS16769 [CAN4756942.1]; DAVELO1EN1_LOCUS28231 [CAN4769390.1]; DAVELO1EN1_LOCUS26112 [CAN4767271.1]; DAVELO1EN1_LOCUS24575 [CAN4765671.1]; DAVELO1EN1_LOCUS24289 [CAN4765385.1]; DAVELO1EN1_LOCUS29800 [CAN4770959.1]; DAVELO1EN1_LOCUS25097 [CAN4766256.1]; DAVELO1EN1_LOCUS1653 [CAN4741816.1]; DAVELO1EN1_LOCUS24361 [CAN4765457.1]
GH116 (4): DAVELO1EN1_LOCUS3808 [CAN4743971.1]; DAVELO1EN1_LOCUS26339 [CAN4767498.1]; DAVELO1EN1_LOCUS9967 [CAN4750130.1]; DAVELO1EN1_LOCUS16750 [CAN4756923.1]
GH123 (1): DAVELO1EN1_LOCUS7764 (fragment) [CAN4747927.1]
GH146 (3): DAVELO1EN1_LOCUS20217 [CAN4760725.1]; DAVELO1EN1_LOCUS23099 [CAN4763986.1]; DAVELO1EN1_LOCUS8867 [CAN4749030.1]
GH152 (24): DAVELO1EN1_LOCUS29164 [CAN4770323.1]; DAVELO1EN1_LOCUS7658 [CAN4747821.1]; DAVELO1EN1_LOCUS19600 [CAN4759969.1]; DAVELO1EN1_LOCUS21971 [CAN4762710.1]; DAVELO1EN1_LOCUS16521 [CAN4756692.1]; DAVELO1EN1_LOCUS755 [CAN4740918.1]; DAVELO1EN1_LOCUS2192 [CAN4742355.1]; DAVELO1EN1_LOCUS22150 [CAN4762889.1]; DAVELO1EN1_LOCUS22697 [CAN4763584.1]; DAVELO1EN1_LOCUS17214 [CAN4757395.1]; DAVELO1EN1_LOCUS1548 [CAN4741711.1]; DAVELO1EN1_LOCUS22149 [CAN4762888.1]; DAVELO1EN1_LOCUS6329 [CAN4746492.1]; DAVELO1EN1_LOCUS9406 [CAN4749569.1]; DAVELO1EN1_LOCUS7935 [CAN4748098.1]; DAVELO1EN1_LOCUS13058 [CAN4753221.1]; DAVELO1EN1_LOCUS7934 [CAN4748097.1]; DAVELO1EN1_LOCUS22785 [CAN4763672.1]; DAVELO1EN1_LOCUS1549 [CAN4741712.1]; DAVELO1EN1_LOCUS26360 [CAN4767519.1]; DAVELO1EN1_LOCUS24240 (fragment) [CAN4765336.1]; DAVELO1EN1_LOCUS4737 [CAN4744900.1]; DAVELO1EN1_LOCUS9407 [CAN4749570.1]; DAVELO1EN1_LOCUS4845 [CAN4745008.1]
GH152+GH152+GH152 (1): DAVELO1EN1_LOCUS21028 (fragment) [CAN4761607.1]
GH188 (1): DAVELO1EN1_LOCUS29187 [CAN4770346.1]
GHnc (3): DAVELO1EN1_LOCUS25820 [CAN4766979.1]; DAVELO1EN1_LOCUS14909 [CAN4755072.1]; DAVELO1EN1_LOCUS7863 [CAN4748026.1]
GHnc+GT64 (4): DAVELO1EN1_LOCUS4625 [CAN4744788.1]; DAVELO1EN1_LOCUS24330 (fragment) [CAN4765426.1]; DAVELO1EN1_LOCUS19668 [CAN4760087.1]; DAVELO1EN1_LOCUS26437 [CAN4767596.1]
GT1 (120): DAVELO1EN1_LOCUS18176 [CAN4758368.1]; DAVELO1EN1_LOCUS29504 [CAN4770663.1]; DAVELO1EN1_LOCUS6668 [CAN4746831.1]; DAVELO1EN1_LOCUS4525 [CAN4744688.1]; DAVELO1EN1_LOCUS24697 [CAN4765856.1]; DAVELO1EN1_LOCUS6274 (fragment) [CAN4746437.1]; DAVELO1EN1_LOCUS20514 [CAN4761022.1]; DAVELO1EN1_LOCUS19529 [CAN4759878.1]; DAVELO1EN1_LOCUS23094 [CAN4763981.1]; DAVELO1EN1_LOCUS2511 [CAN4742674.1]; DAVELO1EN1_LOCUS2117 [CAN4742280.1]; DAVELO1EN1_LOCUS23671 [CAN4764716.1]; DAVELO1EN1_LOCUS23403 [CAN4764448.1]; DAVELO1EN1_LOCUS29321 (fragment) [CAN4770480.1]; DAVELO1EN1_LOCUS24166 [CAN4765262.1]; DAVELO1EN1_LOCUS3052 [CAN4743215.1]; DAVELO1EN1_LOCUS7227 [CAN4747390.1]; DAVELO1EN1_LOCUS28134 [CAN4769293.1]; DAVELO1EN1_LOCUS16598 [CAN4756770.1]; DAVELO1EN1_LOCUS22502 [CAN4763389.1]; DAVELO1EN1_LOCUS13273 [CAN4753436.1]; DAVELO1EN1_LOCUS6091 (fragment) [CAN4746254.1]; DAVELO1EN1_LOCUS29320 [CAN4770479.1]; DAVELO1EN1_LOCUS19630 (fragment) [CAN4760029.1]; DAVELO1EN1_LOCUS1333 [CAN4741496.1]; DAVELO1EN1_LOCUS22545 [CAN4763432.1]; DAVELO1EN1_LOCUS1306 [CAN4741469.1]; DAVELO1EN1_LOCUS6908 [CAN4747071.1]; DAVELO1EN1_LOCUS12355 [CAN4752518.1]; DAVELO1EN1_LOCUS8979 [CAN4749142.1]; DAVELO1EN1_LOCUS1321 [CAN4741484.1]; DAVELO1EN1_LOCUS10639 [CAN4750802.1]; DAVELO1EN1_LOCUS3194 [CAN4743357.1]; DAVELO1EN1_LOCUS8354 [CAN4748517.1]; DAVELO1EN1_LOCUS4152 [CAN4744315.1]; DAVELO1EN1_LOCUS21429 [CAN4762111.1]; DAVELO1EN1_LOCUS3013 [CAN4743176.1]; DAVELO1EN1_LOCUS19530 [CAN4759879.1]; DAVELO1EN1_LOCUS28132 [CAN4769291.1]; DAVELO1EN1_LOCUS6153 [CAN4746316.1]; DAVELO1EN1_LOCUS22348 [CAN4763235.1]; DAVELO1EN1_LOCUS1334 (fragment) [CAN4741497.1]; DAVELO1EN1_LOCUS754 [CAN4740917.1]; DAVELO1EN1_LOCUS27305 (fragment) [CAN4768464.1]; DAVELO1EN1_LOCUS17991 (fragment) [CAN4758179.1]; DAVELO1EN1_LOCUS6350 [CAN4746513.1]; DAVELO1EN1_LOCUS14236 [CAN4754399.1]; DAVELO1EN1_LOCUS18177 [CAN4758369.1]; DAVELO1EN1_LOCUS6823 [CAN4746986.1]; DAVELO1EN1_LOCUS25087 (fragment) [CAN4766246.1]; DAVELO1EN1_LOCUS7203 [CAN4747366.1]; DAVELO1EN1_LOCUS29713 [CAN4770872.1]; DAVELO1EN1_LOCUS14541 [CAN4754704.1]; DAVELO1EN1_LOCUS18380 [CAN4758575.1]; DAVELO1EN1_LOCUS18195 [CAN4758387.1]; DAVELO1EN1_LOCUS8252 [CAN4748415.1]; DAVELO1EN1_LOCUS27044 [CAN4768203.1]; DAVELO1EN1_LOCUS10533 (fragment) [CAN4750696.1]; DAVELO1EN1_LOCUS20237 [CAN4760745.1]; DAVELO1EN1_LOCUS21818 [CAN4762557.1]; DAVELO1EN1_LOCUS4631 [CAN4744794.1]; DAVELO1EN1_LOCUS24699 [CAN4765858.1]; DAVELO1EN1_LOCUS27256 (fragment) [CAN4768415.1]; DAVELO1EN1_LOCUS18194 [CAN4758386.1]; DAVELO1EN1_LOCUS8543 [CAN4748706.1]; DAVELO1EN1_LOCUS27487 (fragment) [CAN4768646.1]; DAVELO1EN1_LOCUS7998 [CAN4748161.1]; DAVELO1EN1_LOCUS23093 (fragment) [CAN4763980.1]; DAVELO1EN1_LOCUS25464 [CAN4766623.1]; DAVELO1EN1_LOCUS23916 [CAN4764962.1]; DAVELO1EN1_LOCUS7201 [CAN4747364.1]; DAVELO1EN1_LOCUS12135 [CAN4752298.1]; DAVELO1EN1_LOCUS19293 [CAN4759642.1]; DAVELO1EN1_LOCUS18179 [CAN4758371.1]; DAVELO1EN1_LOCUS20506 [CAN4761014.1]; DAVELO1EN1_LOCUS7989 [CAN4748152.1]; DAVELO1EN1_LOCUS22732 [CAN4763619.1]; DAVELO1EN1_LOCUS8529 [CAN4748692.1]; DAVELO1EN1_LOCUS14185 (fragment) [CAN4754348.1]; DAVELO1EN1_LOCUS30250 (fragment) [CAN4771409.1]; DAVELO1EN1_LOCUS11787 [CAN4751950.1]; DAVELO1EN1_LOCUS22833 (fragment) [CAN4763720.1]; DAVELO1EN1_LOCUS10848 [CAN4751011.1]; DAVELO1EN1_LOCUS29510 [CAN4770669.1]; DAVELO1EN1_LOCUS21183 [CAN4761775.1]; DAVELO1EN1_LOCUS2181 (fragment) [CAN4742344.1]; DAVELO1EN1_LOCUS2119 [CAN4742282.1]; DAVELO1EN1_LOCUS18178 [CAN4758370.1]; DAVELO1EN1_LOCUS3321 [CAN4743484.1]; DAVELO1EN1_LOCUS24385 [CAN4765481.1]; DAVELO1EN1_LOCUS24521 [CAN4765617.1]; DAVELO1EN1_LOCUS7994 (fragment) [CAN4748157.1]; DAVELO1EN1_LOCUS24698 [CAN4765857.1]; DAVELO1EN1_LOCUS13610 [CAN4753773.1]; DAVELO1EN1_LOCUS5924 [CAN4746087.1]; DAVELO1EN1_LOCUS5210 [CAN4745373.1]; DAVELO1EN1_LOCUS12996 [CAN4753159.1]; DAVELO1EN1_LOCUS13242 [CAN4753405.1]; DAVELO1EN1_LOCUS27551 [CAN4768710.1]; DAVELO1EN1_LOCUS9848 [CAN4750011.1]; DAVELO1EN1_LOCUS1822 [CAN4741985.1]; DAVELO1EN1_LOCUS10644 [CAN4750807.1]; DAVELO1EN1_LOCUS23915 [CAN4764961.1]; DAVELO1EN1_LOCUS29323 [CAN4770482.1]; DAVELO1EN1_LOCUS22349 [CAN4763236.1]; DAVELO1EN1_LOCUS22734 [CAN4763621.1]; DAVELO1EN1_LOCUS986 (fragment) [CAN4741149.1]; DAVELO1EN1_LOCUS28494 [CAN4769653.1]; DAVELO1EN1_LOCUS7202 [CAN4747365.1]; DAVELO1EN1_LOCUS6151 [CAN4746314.1]; DAVELO1EN1_LOCUS6764 (fragment) [CAN4746927.1]; DAVELO1EN1_LOCUS25971 (fragment) [CAN4767130.1]; DAVELO1EN1_LOCUS9466 [CAN4749629.1]; DAVELO1EN1_LOCUS14370 [CAN4754533.1]; DAVELO1EN1_LOCUS4807 [CAN4744970.1]; DAVELO1EN1_LOCUS22865 (fragment) [CAN4763752.1]; DAVELO1EN1_LOCUS26057 [CAN4767216.1]; DAVELO1EN1_LOCUS21807 [CAN4762546.1]; DAVELO1EN1_LOCUS4018 (fragment) [CAN4744181.1]; DAVELO1EN1_LOCUS21430 [CAN4762112.1]